L-glutamine biosynthesis I

Organism: Micromonas pusilla CCMP1545
Source: MpusillaCyc enzyme list, placed on PMN pathways by enzyme name (computationally predicted pathway/genome database)

Reactions in order:
1. ammonium + L-glutamate + ATP => H+ + L-glutamine + ADP + phosphate (EC 6.3.1.2; GLUTAMINESYN-RXN)
   enzyme: glutamine synthetase, encoded by MICPUC2.EUGENE.0000020753, MICPUC2.GENEWISE1.C_170031, MICPUC2.GW1.3.453.1

Genes (3): MICPUC2.EUGENE.0000020753, MICPUC2.GENEWISE1.C_170031, MICPUC2.GW1.3.453.1

Identifier: GLNSYN-PWY
Synonyms: L-glutamine - L-glutamate pathway
Pathway class: Ammonia Assimilation; L-glutamine Biosynthesis
Part of: ammonia assimilation cycle I
Linked pathways: L-glutamate -> L-glutamate Biosynthesis
Evidence in the reference record: experimental

Summary (from the reference record of this pathway):
In addition to be a building block for protein synthesis, glutamine, along with glutamate, asparagine, and aspartate are used to transport nitrogen through out the plant, and they represent 70% total free amino acids in Arabidopsis. Nitrogen is first assimilated from the soil into glutamine and glutamate via glutamine synthetase and glutamate synthase, and later into aspartate and asparagine via aspartate aminotransferase and asparagine synthetase. Plants have two types of glutamine synthetase isoenzymes: one located in the cytosol (GS1) and the other in the chloroplast (GS2). The Arabidopsis GS1 is encoded by a small family of five genes, whereas GS2 is encoded by a single gene. GS1 is the major form of glutamine synthetase detected in the root. In leaves, both GS1 and GS2 are abundant. GS1 is induced by sucrose. GS2 is induced by light (indeed phytochrome) and sucrose. The sucrose-inductions of GS1 and GS2 are at both mRNA and enzyme activity levels. In contrast, amino acids (aspartate, asparagine, glutamate and glutamine) were shown to have an antagonistic effect on the sucrose-induction of GS1 and GS2. Thus, the metabolic regulation of GS1 and GS2 in plant is controlled by the relative ratio of carbon versus nitrogen[PMID 10482686].
